Pantothenate/CoA biosynthesis in Rhodothermus marinus DSM 4252

Genome GCF_000024845.1 (Other_Bacteria); 7 of 13 orthologous groups present.

- PanB, Ketopantoate hydroxymethyltransferase (COG0413; EC 2.1.2.11): RMAR_RS09740 (WP_012844450.1, 277 aa)
- PanD, Aspartate 1-decarboxylase (COG0853; EC 4.1.1.11): RMAR_RS03760 (WP_012843260.1, 135 aa)
- GadA, Aspartate 1-decarboxylase (COG0076; EC 4.1.1.11): RMAR_RS07880 (WP_012844079.1, 475 aa)
- PanC, Pantothenate synthetase (pantoate--beta-alanine ligase, AMP-forming) (COG0414; EC 6.3.2.1): RMAR_RS03755 (WP_012843259.1, 289 aa)
- CoaBC, Phosphopantothenoylcysteine synthetase (COG0452; EC 4.1.1.36;EC 6.3.2.5): RMAR_RS00075 (WP_012842534.1, 408 aa)
- CoaD, Phosphopantetheine adenylyltransferase (COG0669; EC 2.7.7.3): RMAR_RS01295 (WP_012842774.1, 162 aa)
- CoaE, Dephospho-CoA kinase (COG0237; EC 2.7.1.24): RMAR_RS00960 (WP_012842707.1, 208 aa)
Not found in this genome: PanE (COG1893), aPPS (COG1701), CoaA (COG1072), PanK (COG5146), PoK (COG1829), CAB4 (COG1019)
